Protein sumoylation in Nyctereutes procyonoides

Class: Protein modification. Proteins placed by automatic annotation (unreviewed entries).

Other members. Genes: NYPRO_LOCUS5520 (A0A811Y6T9), NYPRO_LOCUS7646 (A0A811YBF1), NYPRO_LOCUS18591 (A0A811ZAQ9), NYPRO_LOCUS25610 (A0A811ZWL1), NYPRO_LOCUS25855 (A0A811ZWW2), NYPRO_LOCUS26719 (A0A811ZZ48)
